A KEGG organism pathway
Organism: Sphingorhabdus lutea (Prokaryotes > Bacteria > Alphaproteobacteria > Sphingorhabdus)
The steps and any description are KEGG's general ones. This genome's genes are matched to them by orthology.

## Reactions
* Malonyl-CoA + Acyl-carrier protein => Malonyl-[acyl-carrier protein]. Malonyl-CoA + Acyl-carrier protein <=> CoA + Malonyl-[acyl-carrier protein] (R01626, EC 2.3.1.39). Catalysed by [acyl-carrier-protein] S-malonyltransferase: LPB140_06145.
* Apo-[acyl-carrier protein] => Acyl-carrier protein. CoA + Apo-[acyl-carrier protein] <=> Adenosine 3',5'-bisphosphate + Acyl-carrier protein (R01625, EC 2.7.8.7). Catalysed by holo-[acyl-carrier protein] synthase: LPB140_03815.

## Other genes on the map
* LPB140_03970: phosphopantetheine-binding protein [K02078]
* LPB140_06155: acyl carrier protein [K02078]
* LPB140_06195: acyl carrier protein [K02078]

Name of this pathway: Mycolic acid biosynthesis - Sphingorhabdus lutea
KEGG pathway sphl00074
Class: Metabolism > Lipid metabolism

Mycolic acids are alpha-alkyl, beta-hydroxy long-chain fatty acids, which are essential components of the cell walls of mycobacteria and related bacteria such as Nocardia and Rhodococcus. The structures of mycolic acids are composed of a meromycolic chain and an alpha-branch. Functional groups and carbon chain lengths vary depending on the genus, species and strain levels of bacteria. Corynebacteria also synthesize mycolic acids, called corynomycolic acids, which are shorter and less modified than mycobacterial mycolic acids. In mycobacteria, the biosynthetic pathway starts with de novo synthesis and elongation of fatty acids by FAS I and FAS II, respectively. FAS II products undergo further elongation, desaturation and modification to produce meromycolic acids, while carboxylation of very-long-chain acyl-CoA further elongated by FAS I yields carboxyacyl-CoA (alpha-branch). Mycolic beta-ketoester formed by condensation of the activated meromycolic chain and the carboxylated acyl chain, upon reduction, leads to the mature mycolate, TMM (trehalose monomycolate). Mycolyltransferase (Ag85) then catalyzes the transfer of a mycolate from TMM to the cell wall arabinogalactan and to other TMMs to form mAGP and TDM (trehalose dimycolate), respectively.
